# Non-homologous end-joining - Papio anubis (olive baboon)
KEGG pathway panu03450
Organism: Papio anubis (olive baboon) (Eukaryotes > Animals > Mammals > Primates)
The steps and any description are KEGG's general ones. This genome's genes are matched to them by orthology.
Class: Genetic Information Processing > Replication and repair

Genes
DNTT (101004822): DNA nucleotidylexotransferase isoform X1 [K00977; EC 2.7.7.31]
POLL (100846950): DNA polymerase lambda isoform X1 [K03512; EC 2.7.7.7, 4.2.99.-]
POLM (101012679): DNA-directed DNA/RNA polymerase mu isoform X4 [K03513; EC 2.7.7.7]
FEN1 (101024032): flap endonuclease 1 [K04799; EC 3.1.-.-]
PRKDC (100999716): DNA-dependent protein kinase catalytic subunit isoform X2 [K06642; EC 2.7.11.1]
LIG4 (101007647): DNA ligase 4 isoform X1 [K10777; EC 6.5.1.1]
MRE11 (101007622): double-strand break repair protein MRE11 isoform X3 [K10865]
RAD50 (100137539): DNA repair protein RAD50 [K10866; EC 3.6.-.-]
XRCC6 (101003888): X-ray repair cross-complementing protein 6 [K10884]
XRCC5 (101008555): X-ray repair cross-complementing protein 5 [K10885]
XRCC4 (100846951): DNA repair protein XRCC4 [K10886]
DCLRE1C (100846949): protein artemis [K10887; EC 3.1.-.-]
NHEJ1 (100846948): non-homologous end-joining factor 1 [K10980]
